Receptor: CELSR2
Organism: Pan troglodytes

Ligands in cell-cell communication lists:
1. CELSR2: listed by ConnectomeDB2025; inferred from the human pair; PMID 17618280